Organism: Eucalyptus grandis
Source: MapMan bin assignment (MapMan 3, Phytozome 201)

Genes assigned to this bin (34):
EUGRSUZ_A01453 EUGRSUZ_E02021 EUGRSUZ_E02025 EUGRSUZ_E04360 EUGRSUZ_E04363 EUGRSUZ_F00645 EUGRSUZ_G00549 EUGRSUZ_G01943 EUGRSUZ_G01949 EUGRSUZ_J02845 LOC104418866 LOC104418896 LOC104419254 LOC104419339 LOC104421241 LOC104421696 LOC104421793 LOC104423594 LOC104425118 LOC104426330 LOC104433321 LOC104433584 LOC104435944 LOC104437235 LOC104438426
LOC104444677 LOC104445861 LOC104448799 LOC104450275 LOC104452284 LOC104453848 LOC104455570 LOC108958173 XM_030635996.1

Further genes annotated to more specific terms (15):
- EUGRSUZ_I02249
- LOC104418884 (V-type proton ATPase 16 kDa proteolipid subunit)
- LOC104425025 (V-type proton ATPase subunit D)
- LOC104432835 (V-type proton ATPase subunit E2)
- LOC104432980 (V-type proton ATPase subunit F)
- LOC104437704 (V-type proton ATPase subunit c''1)
- LOC104438617 (V-type proton ATPase subunit F)
- LOC104441587 (V-type proton ATPase subunit D)
- LOC104448811 (V-type proton ATPase subunit c1)
- LOC104450445 (V-type proton ATPase subunit B 2)
- LOC104450698 (V-type proton ATPase catalytic subunit A)
- LOC104452787 (V-type proton ATPase subunit B 1)
- LOC104453437 (V-type proton ATPase subunit B 2)
- LOC104455079 (V-type proton ATPase subunit B 1)
- XM_030640189.1

MapMan bin: transport > p- and v-ATPases
Identifier: 34.1
Parent bin: transport
Child terms with annotated genes: transport > p- and v-ATPases > H+-transporting two-sector ATPase (15)
